Clusters of the STRING functional association network
Organism: Bacteroides thetaiotaomicron VPI-5482
Each line gives the genes, then the name.

BT_1469, BT_1470, BT_1471, BT_1472, BT_3246 -> Mixed, incl. AI-2E family transporter, and NodB homology domain
BT_1308, BT_1309, BT_1310, BT_1311, BT_1312 -> Mixed, incl. Peptidase S1C, and Clostripain family
rpmI, rplT, rpsP, rplI, rpsR, rpsF, rplS, rplQ, rpoA, rpsD, rpsK, rpsM, infA, rplO, rpmD, rpsE, rplR, rplF, rpsH, rpsN, rplE, rplX, rplN, rpmC, rplP, rpsC, rplV, rpsS, rplB, rplW, rplD, rplC, rpsJ, rpsG, rpsL, rplL, RplJ, rplA, rplK, rpsO, rpmF, rplM, rpsI, rpsB, rpmA, rplU -> Ribosome
BT_2540, BT_2541, BT_2543, BT_2544, BT_2545, BT_2546 -> Mixed, incl. Calcium ion transport, and Type II CAAX prenyl endopeptidase Rce1-like
rpoA, rpsD, rpsK, rpsM, infA, rplO, rpmD, rpsE, rplR, rplF, rpsH, rpsN, rplE, rplX, rplN, rpmC, rplP, rpsC, rplV, rpsS, rplB, rplW, rplD, rplC, rpsJ, rpsG, rpsL -> rRNA-binding
BT_0250, BT_0518, carA, BT_0686, purT, fhs, pyrI, pyrB, pyrK, pyrD, BT_1009, BT_1333, BT_1335, purU, folD, purL, purA, BT_2042, thyA, BT_2048, purE, BT_2691, BT_2693, BT_2883, purD, purN, pyrE, purH, BT_3866, BT_3871, fmt, pyrF, BT_4211, purC -> Nucleoside monophosphate biosynthetic process, and One-carbon metabolic process
BT_0518, purT, fhs, BT_1335, purU, folD, purL, purA, BT_2042, thyA, BT_2048, purE, BT_2691, BT_2693, BT_2883, purD, purN, purH, BT_3871, fmt, BT_4211, purC -> IMP metabolic process, and One carbon pool by folate
BT_0518, purT, fhs, purU, folD, purL, purA, purE, BT_2691, BT_2693, BT_2883, purD, purN, purH, BT_3871, BT_4211, purC -> IMP metabolic process, and Tetrahydrofolate interconversion
BT_0518, purT, purL, purA, purE, BT_2883, purD, purN, purH, BT_3871, BT_4211, purC -> IMP metabolic process
purT, purE, BT_2883, purD, purN, purH -> Phosphoribosylglycinamide formyltransferase activity, and AICARFT/IMPCHase bienzyme
rpoA, rpsD, rpsK, rpsM, infA, rpsE, rpsH, rpsN, rplE, rplN, rpsC, rpsS, rpsJ, rpsG, rpsL -> Small ribosomal subunit, and RNA polymerase
fhs, purU, folD, BT_2691, BT_2693 -> One-carbon metabolic process
rpsE, rpsH, rpsN, rplE, rplN, rpsC, rpsS, rpsJ, rpsG, rpsL -> Small ribosomal subunit
BT_1335, BT_2042, thyA, BT_2048, fmt -> Mixed, incl. dTTP metabolic process, and Dihydrofolate reductase activity
BT_0250, carA, pyrI, pyrB, pyrK, pyrD, BT_1009, BT_1333, pyrE, BT_3866, pyrF -> Pyrimidine biosynthesis
pyrK, pyrD, BT_1009, BT_1333, pyrE, pyrF -> De novo UMP biosynthetic process
BT_0250, carA, pyrI, pyrB, BT_3866 -> De novo pyrimidine nucleobase biosynthetic process, and Amidohydrolase family
BT_0309, BT_0310, BT_0311, BT_0312, BT_0543, BT_0552, BT_0553, glmS, BT_0555, BT_0557, glyA, BT_0748, BT_0785, lipB, gcvP, BT_1542, gdhA, BT_1973, gcvH, BT_2570, glsA, BT_3115, BT_3186, lipA, BT_4310, BT_4339, BT_4582, gcvT -> Alanine, aspartate and glutamate metabolism, and Protein lipoylation
BT_0543, BT_0552, BT_0553, glmS, BT_0555, BT_0557, BT_0748, BT_0785, gdhA, BT_1973, BT_2570, glsA, BT_3115, BT_4310, BT_4339, BT_4582 -> Alanine, aspartate and glutamate metabolism
rpsE, rpsH, rplN, rpsC, rpsS -> Cytosolic small ribosomal subunit
BT_0543, BT_0552, BT_0553, BT_0785, gdhA, BT_1973, BT_2570, glsA, BT_3115, BT_4310, BT_4339 -> Nitrogen metabolism, and Aldehyde dehydrogenase domain
BT_0552, BT_0553, gdhA, BT_1973, BT_3115, BT_4310 -> Glutamate biosynthetic process, and Glutamate dehydrogenase
glmS, BT_0555, BT_0557, BT_0748, BT_4582 -> Glutamine amidotransferase type 2 domain, and Carbamoyl-phosphate synthase, large subunit
BT_0309, BT_0310, BT_0311, BT_0312, glyA, gcvP, BT_1542, gcvH, BT_3186, gcvT -> Serine family amino acid catabolic process, and Dihydrolipoyl dehydrogenase activity
BT_0309, BT_0310, BT_0311, BT_0312, BT_3186 -> Lysine degradation, and Lipoic acid metabolism
udk, xpt, BT_1078, BT_1236, BT_1539, BT_1881, gmk, BT_2145, tdk, guaA2, BT_2440, BT_2441, BT_2527, Upp, BT_3128, apt, dut, guaB, surE, BT_4260, guaA1, MazG, BT_4386, adk, BT_4554 -> Pyrimidine metabolism, and GMP metabolic process
udk, xpt, BT_1236, BT_1539, BT_1881, gmk, guaA2, BT_2440, BT_2441, BT_2527, Upp, BT_3128, apt, guaB, surE, guaA1, MazG, BT_4386, adk, BT_4554 -> Mixed, incl. Nucleotide salvage, and GMP metabolic process
xpt, gmk, guaA2, BT_3128, apt, guaB, surE, guaA1, MazG, BT_4386, adk -> GMP metabolic process, and Purine nucleotide salvage
xpt, guaA2, BT_3128, guaB, guaA1 -> GMP biosynthesis, and Purine phosphoribosyltransferase activity
udk, BT_1236, BT_1539, BT_1881, BT_2527, Upp, BT_4554 -> Mixed, incl. UMP salvage, and Phosphorylase superfamily
BT_1078, BT_2145, tdk, dut, BT_4260 -> DNA synthesis, and Deoxyribonucleotide biosynthetic process
hisG, hisD, hisC, hisB, trpA, trpF, trpC, trpD, BT_0531, BT_0532, trpB, dapL, dapF, BT_0767, BT_0768, dapA, lysA, BT_1375, hisI, hisF, hisA, hisH, BT_1478, proC, aroC, aroA, BT_2341, BT_2814, BT_3320, aroK, argB, BT_3549, asd, argF, proA, proB, BT_3720, argH, proC-2, BT_3758, argC, BT_3760, BT_3761, argR, BT_3933, BT_3934, BT_3935, BT_3936, BT_3975, BT_4215, BT_4257 -> Amino-acid biosynthesis, and Phenylalanine, tyrosine and tryptophan biosynthesis
hisG, hisD, hisC, hisB, trpA, trpF, trpC, trpD, BT_0531, BT_0532, trpB, BT_0767, BT_0768, hisI, hisF, hisA, hisH, BT_1478, aroC, aroA, BT_2341, aroK, BT_3933, BT_3934, BT_3936, BT_3975, BT_4215, BT_4257 -> Phenylalanine, tyrosine and tryptophan biosynthesis, and Histidine biosynthesis
trpA, trpF, trpC, trpD, BT_0531, BT_0532, trpB, BT_0767, BT_0768, aroC, aroA, aroK, BT_3933, BT_3934, BT_3936, BT_3975, BT_4215 -> Phenylalanine, tyrosine and tryptophan biosynthesis
trpA, trpF, trpC, trpD, trpB -> Tryptophan biosynthesis
aroC, aroA, aroK, BT_3975, BT_4215 -> Chorismate biosynthetic process
hisG, hisD, hisC, hisB, hisI, hisF, hisA, hisH, BT_1478, BT_2341, BT_4257 -> Histidine biosynthesis
hisG, hisD, hisC, hisB, hisI -> Histidine biosynthetic process
dapL, dapF, dapA, lysA, BT_1375, proC, BT_2814, BT_3320, argB, BT_3549, asd, argF, proA, proB, BT_3720, argH, proC-2, BT_3758, argC, BT_3760, BT_3761, argR, BT_3935 -> Glutamine family amino acid biosynthetic process, and Diaminopimelate metabolic process
proC, argB, BT_3549, argF, proA, proB, BT_3720, argH, proC-2, BT_3758, argC, BT_3760, BT_3761, argR -> Glutamine family amino acid biosynthetic process
